Pathway: Lipoic acid metabolism - Staphylococcus condimenti
KEGG pathway scv00785
Organism: Staphylococcus condimenti (Prokaryotes > Bacteria > Bacilli > Staphylococcus)
The steps and any description are KEGG's general ones. This genome's genes are matched to them by orthology.
Class: Metabolism > Metabolism of cofactors and vitamins

Pyruvate oxidation, pyruvate => acetyl-CoA (module M00307, complete in this genome):
(1) Pyruvate + Thiamin diphosphate => 2-(alpha-Hydroxyethyl)thiamine diphosphate. Pyruvate + Thiamin diphosphate <=> 2-(alpha-Hydroxyethyl)thiamine diphosphate + CO2 (R00014, EC 1.2.4.1). Catalysed by pyruvate dehydrogenase E1 component subunit alpha: A4G25_04120; pyruvate dehydrogenase E1 component subunit beta: A4G25_04115.
(2) 2-(alpha-Hydroxyethyl)thiamine diphosphate + Enzyme N6-(lipoyl)lysine <=> [Dihydrolipoyllysine-residue acetyltransferase] S-acetyldihydrolipoyllysine + Thiamin diphosphate (R03270, EC 1.2.4.1). Catalysed by pyruvate dehydrogenase E1 component subunit alpha: A4G25_04120; pyruvate dehydrogenase E1 component subunit beta: A4G25_04115.
(3) [Dihydrolipoyllysine-residue acetyltransferase] S-acetyldihydrolipoyllysine => Acetyl-CoA + Enzyme N6-(dihydrolipoyl)lysine. Acetyl-CoA + Enzyme N6-(dihydrolipoyl)lysine <=> CoA + [Dihydrolipoyllysine-residue acetyltransferase] S-acetyldihydrolipoyllysine (R02569, EC 2.3.1.12). Catalysed by pyruvate dehydrogenase E2 component (dihydrolipoyllysine-residue acetyltransferase): A4G25_04110.
* Alternative to steps 1-3: Pyruvate => Acetyl-CoA. Pyruvate + CoA + NAD+ <=> Acetyl-CoA + CO2 + NADH + H+ (R00209, EC 1.2.1.104). Catalysed by pyruvate dehydrogenase E1 component subunit alpha: A4G25_04120; pyruvate dehydrogenase E1 component subunit beta: A4G25_04115; dihydrolipoyl dehydrogenase: A4G25_04105, A4G25_01770; pyruvate dehydrogenase E2 component (dihydrolipoyllysine-residue acetyltransferase): A4G25_04110.
(4) Enzyme N6-(dihydrolipoyl)lysine <=> Enzyme N6-(lipoyl)lysine. Enzyme N6-(dihydrolipoyl)lysine + NAD+ <=> Enzyme N6-(lipoyl)lysine + NADH + H+ (R07618, EC 1.8.1.4). Catalysed by dihydrolipoyl dehydrogenase: A4G25_04105, A4G25_01770.

Glycine cleavage system (module M00621, complete in this genome):
(1) Glycine + Lipoylprotein <=> [Protein]-S8-aminomethyldihydrolipoyllysine + CO2 (R03425, EC 1.4.4.2). Catalysed by glycine cleavage system P protein (glycine dehydrogenase) subunit 1: A4G25_01675; glycine cleavage system P protein (glycine dehydrogenase) subunit 2: A4G25_01680.
(2) [Protein]-S8-aminomethyldihydrolipoyllysine + Tetrahydrofolate <=> Dihydrolipoylprotein + 5,10-Methylenetetrahydrofolate + Ammonia (R04125, EC 2.1.2.10). Catalysed by glycine cleavage system T protein (aminomethyltransferase): A4G25_01670.
(3) Dihydrolipoylprotein <=> Lipoylprotein. Dihydrolipoylprotein + NAD+ <=> Lipoylprotein + NADH + H+ (R03815, EC 1.8.1.4). Catalysed by dihydrolipoyl dehydrogenase: A4G25_04105, A4G25_01770.
(4) From the substrate of step 2: Glycine + Tetrahydrofolate => Ammonia + 5,10-Methylenetetrahydrofolate. Glycine + Tetrahydrofolate + NAD+ <=> 5,10-Methylenetetrahydrofolate + Ammonia + CO2 + NADH + H+ (R01221, EC 1.4.1.27). Catalysed by glycine cleavage system P protein (glycine dehydrogenase) subunit 1: A4G25_01675; glycine cleavage system P protein (glycine dehydrogenase) subunit 2: A4G25_01680; dihydrolipoyl dehydrogenase: A4G25_04105, A4G25_01770; glycine cleavage system T protein (aminomethyltransferase): A4G25_01670; glycine cleavage system H protein: A4G25_05400.

Lipoic acid biosynthesis, animals and bacteria, octanoyl-ACP => dihydrolipoyl-H => dihydrolipoyl-E2 (module M00883, complete in this genome):
(1) Octanoyl-[acp] => [Glycine cleavage system H]-N6-octanoyl-L-lysine. Octanoyl-[acp] + Glycine cleavage system H <=> [Glycine cleavage system H]-N6-octanoyl-L-lysine + Acyl-carrier protein (R12428, EC 2.3.1.181). Catalysed by lipoyl(octanoyl) transferase: A4G25_01690.
(2) [Glycine cleavage system H]-N6-octanoyl-L-lysine => Dihydrolipoylprotein. [Glycine cleavage system H]-N6-octanoyl-L-lysine + [Fe-S] cluster scaffold protein carrying a [4Fe-4S]2+ cluster + 2 S-Adenosyl-L-methionine + 2 Reduced [2Fe-2S] ferredoxin + 8 H+ <=> Dihydrolipoylprotein + [Fe-S] cluster scaffold protein + 2 Hydrogen sulfide + 4 Fe2+ + 2 L-Methionine + 2 5'-Deoxyadenosine + 2 Oxidized [2Fe-2S] ferredoxin (R12424, EC 2.8.1.8). Catalysed by lipoyl synthase: A4G25_05300.
(3) Dihydrolipoylprotein => Enzyme N6-(dihydrolipoyl)lysine. Dihydrolipoylprotein + Lipoyl-carrier protein E2 <=> Glycine cleavage system H + Enzyme N6-(dihydrolipoyl)lysine (R12432, EC 2.3.1.204). Catalysed by lipoyl-[GcvH]:protein N-lipoyltransferase: A4G25_06465.

Further reactions:
* [Lipoyl-carrier protein E2]-N6-octanoyl-L-lysine => Enzyme N6-(dihydrolipoyl)lysine. [Lipoyl-carrier protein E2]-N6-octanoyl-L-lysine + [Fe-S] cluster scaffold protein carrying a [4Fe-4S]2+ cluster + 2 S-Adenosyl-L-methionine + 2 Reduced [2Fe-2S] ferredoxin + 8 H+ <=> Enzyme N6-(dihydrolipoyl)lysine + [Fe-S] cluster scaffold protein + 2 Hydrogen sulfide + 4 Fe2+ + 2 L-Methionine + 2 5'-Deoxyadenosine + 2 Oxidized [2Fe-2S] ferredoxin (R12423, EC 2.8.1.8). Catalysed by lipoyl synthase: A4G25_05300.
* Links Enzyme N6-(dihydrolipoyl)lysine + 2-Methylpropanoyl-CoA and [Dihydrolipoyllysine-residue (2-methylpropanoyl)transferase] S-(2-methylpropanoyl)dihydrolipoyllysine. 2-Methylpropanoyl-CoA + Enzyme N6-(dihydrolipoyl)lysine <=> CoA + [Dihydrolipoyllysine-residue (2-methylpropanoyl)transferase] S-(2-methylpropanoyl)dihydrolipoyllysine (R02662, EC 2.3.1.168). Catalysed by 2-oxoisovalerate dehydrogenase E2 component (dihydrolipoyl transacylase): A4G25_01785.
* Links Enzyme N6-(dihydrolipoyl)lysine + (S)-2-Methylbutanoyl-CoA and [Dihydrolipoyllysine-residue (2-methylpropanoyl)transferase] S-(2-methylbutanoyl)dihydrolipoyllysine. (S)-2-Methylbutanoyl-CoA + Enzyme N6-(dihydrolipoyl)lysine <=> CoA + [Dihydrolipoyllysine-residue (2-methylpropanoyl)transferase] S-(2-methylbutanoyl)dihydrolipoyllysine (R03174, EC 2.3.1.168). Catalysed by 2-oxoisovalerate dehydrogenase E2 component (dihydrolipoyl transacylase): A4G25_01785.
* Links Enzyme N6-(dihydrolipoyl)lysine + 3-Methylbutanoyl-CoA and [Dihydrolipoyllysine-residue (2-methylpropanoyl)transferase] S-(3-methylbutanoyl)dihydrolipoyllysine. 3-Methylbutanoyl-CoA + Enzyme N6-(dihydrolipoyl)lysine <=> CoA + [Dihydrolipoyllysine-residue (2-methylpropanoyl)transferase] S-(3-methylbutanoyl)dihydrolipoyllysine (R04097, EC 2.3.1.168). Catalysed by 2-oxoisovalerate dehydrogenase E2 component (dihydrolipoyl transacylase): A4G25_01785.
* 2-Oxoglutarate + Thiamin diphosphate => 3-Carboxy-1-hydroxypropyl-ThPP. 2-Oxoglutarate + Thiamin diphosphate <=> 3-Carboxy-1-hydroxypropyl-ThPP + CO2 (R00621, EC 1.2.4.2). Catalysed by 2-oxoglutarate dehydrogenase E1 component: A4G25_02190.
* 3-Carboxy-1-hydroxypropyl-ThPP + Enzyme N6-(lipoyl)lysine <=> [Dihydrolipoyllysine-residue succinyltransferase] S-succinyldihydrolipoyllysine + Thiamin diphosphate (R03316, EC 1.2.4.2). Catalysed by 2-oxoglutarate dehydrogenase E1 component: A4G25_02190.
* Links Thiamin diphosphate + 3-Methyl-2-oxobutanoic acid and 2-Methyl-1-hydroxypropyl-ThPP. 3-Methyl-2-oxobutanoic acid + Thiamin diphosphate <=> 2-Methyl-1-hydroxypropyl-ThPP + CO2 (R07599, EC 1.2.4.4). Catalysed by 2-oxoisovalerate dehydrogenase E1 component subunit alpha: A4G25_01775; 2-oxoisovalerate dehydrogenase E1 component subunit beta: A4G25_01780.
* Links 2-Methyl-1-hydroxypropyl-ThPP + Enzyme N6-(lipoyl)lysine and Thiamin diphosphate + [Dihydrolipoyllysine-residue (2-methylpropanoyl)transferase] S-(2-methylpropanoyl)dihydrolipoyllysine. 2-Methyl-1-hydroxypropyl-ThPP + Enzyme N6-(lipoyl)lysine <=> [Dihydrolipoyllysine-residue (2-methylpropanoyl)transferase] S-(2-methylpropanoyl)dihydrolipoyllysine + Thiamin diphosphate (R07600, EC 1.2.4.4). Catalysed by 2-oxoisovalerate dehydrogenase E1 component subunit alpha: A4G25_01775; 2-oxoisovalerate dehydrogenase E1 component subunit beta: A4G25_01780.
* Links Thiamin diphosphate + 4-Methyl-2-oxopentanoate and 3-Methyl-1-hydroxybutyl-ThPP. 4-Methyl-2-oxopentanoate + Thiamin diphosphate <=> 3-Methyl-1-hydroxybutyl-ThPP + CO2 (R07601, EC 1.2.4.4). Catalysed by 2-oxoisovalerate dehydrogenase E1 component subunit alpha: A4G25_01775; 2-oxoisovalerate dehydrogenase E1 component subunit beta: A4G25_01780.
* Links 3-Methyl-1-hydroxybutyl-ThPP + Enzyme N6-(lipoyl)lysine and Thiamin diphosphate + [Dihydrolipoyllysine-residue (2-methylpropanoyl)transferase] S-(3-methylbutanoyl)dihydrolipoyllysine. 3-Methyl-1-hydroxybutyl-ThPP + Enzyme N6-(lipoyl)lysine <=> [Dihydrolipoyllysine-residue (2-methylpropanoyl)transferase] S-(3-methylbutanoyl)dihydrolipoyllysine + Thiamin diphosphate (R07602, EC 1.2.4.4). Catalysed by 2-oxoisovalerate dehydrogenase E1 component subunit alpha: A4G25_01775; 2-oxoisovalerate dehydrogenase E1 component subunit beta: A4G25_01780.
* Links Thiamin diphosphate + (S)-3-Methyl-2-oxopentanoic acid and 2-Methyl-1-hydroxybutyl-ThPP. (S)-3-Methyl-2-oxopentanoic acid + Thiamin diphosphate <=> 2-Methyl-1-hydroxybutyl-ThPP + CO2 (R07603, EC 1.2.4.4). Catalysed by 2-oxoisovalerate dehydrogenase E1 component subunit alpha: A4G25_01775; 2-oxoisovalerate dehydrogenase E1 component subunit beta: A4G25_01780.
* Links 2-Methyl-1-hydroxybutyl-ThPP + Enzyme N6-(lipoyl)lysine and Thiamin diphosphate + [Dihydrolipoyllysine-residue (2-methylpropanoyl)transferase] S-(2-methylbutanoyl)dihydrolipoyllysine. 2-Methyl-1-hydroxybutyl-ThPP + Enzyme N6-(lipoyl)lysine <=> [Dihydrolipoyllysine-residue (2-methylpropanoyl)transferase] S-(2-methylbutanoyl)dihydrolipoyllysine + Thiamin diphosphate (R07604, EC 1.2.4.4). Catalysed by 2-oxoisovalerate dehydrogenase E1 component subunit alpha: A4G25_01775; 2-oxoisovalerate dehydrogenase E1 component subunit beta: A4G25_01780.
* [Dihydrolipoyllysine-residue succinyltransferase] S-glutaryldihydrolipoyllysine => Enzyme N6-(dihydrolipoyl)lysine + Glutaryl-CoA. Glutaryl-CoA + Enzyme N6-(dihydrolipoyl)lysine <=> CoA + [Dihydrolipoyllysine-residue succinyltransferase] S-glutaryldihydrolipoyllysine (R02571, EC 2.3.1.61). Catalysed by 2-oxoglutarate dehydrogenase E2 component (dihydrolipoamide succinyltransferase): A4G25_02195.
* [Dihydrolipoyllysine-residue succinyltransferase] S-succinyldihydrolipoyllysine => Succinyl-CoA + Enzyme N6-(dihydrolipoyl)lysine. Succinyl-CoA + Enzyme N6-(dihydrolipoyl)lysine <=> CoA + [Dihydrolipoyllysine-residue succinyltransferase] S-succinyldihydrolipoyllysine (R02570, EC 2.3.1.61). Catalysed by 2-oxoglutarate dehydrogenase E2 component (dihydrolipoamide succinyltransferase): A4G25_02195.
* (R)-Lipoate => Lipoyl-AMP. ATP + (R)-Lipoate <=> Diphosphate + Lipoyl-AMP (R07770, EC 6.3.1.20). Catalysed by lipoate---protein ligase: A4G25_04710.
* Octanoic acid => [Lipoyl-carrier protein E2]-N6-octanoyl-L-lysine. ATP + Octanoic acid + Lipoyl-carrier protein E2 <=> [Lipoyl-carrier protein E2]-N6-octanoyl-L-lysine + AMP + Diphosphate (R12429, EC 6.3.1.20). Catalysed by lipoate---protein ligase: A4G25_04710.
* (R)-Lipoate => Lipoylprotein. ATP + (R)-Lipoate + Glycine cleavage system H <=> Lipoylprotein + AMP + Diphosphate (R12433, EC 6.3.1.20). Catalysed by lipoate---protein ligase: A4G25_04710.
* Dihydrolipoate => Dihydrolipoyl-AMP. ATP + Dihydrolipoate <=> Dihydrolipoyl-AMP + Diphosphate (R12434). Catalysed by lipoate---protein ligase: A4G25_04710.
* (R)-Lipoate => Enzyme N6-(lipoyl)lysine. ATP + (R)-Lipoate + Lipoyl-carrier protein E2 <=> Enzyme N6-(lipoyl)lysine + AMP + Diphosphate (R12449, EC 6.3.1.20). Catalysed by lipoate---protein ligase: A4G25_04710.

Modules complete in this genome:
* Glycine cleavage system (M00621)
* Pyruvate oxidation, pyruvate => acetyl-CoA (M00307)
* Lipoic acid biosynthesis, animals and bacteria, octanoyl-ACP => dihydrolipoyl-H => dihydrolipoyl-E2 (M00883)
